Carbon fixation pathways in prokaryotes - Coprococcus eutactus
KEGG pathway cev00720
Organism: Coprococcus eutactus (Prokaryotes > Bacteria > Clostridia > Coprococcus)
The steps and any description are KEGG's general ones. This genome's genes are matched to them by orthology.
Class: Metabolism > Energy metabolism

[Phosphate acetyltransferase-acetate kinase pathway, acetyl-CoA => acetate (module M00579, complete in this genome)]
Step 1: Acetyl-CoA <=> Acetyl phosphate. Acetyl-CoA + Orthophosphate <=> CoA + Acetyl phosphate (R00230, EC 2.3.1.8). Catalysed by phosphate acetyltransferase: pta (LK421_00180).
Step 2: Acetyl phosphate <=> Acetate. ATP + Acetate <=> ADP + Acetyl phosphate (R00315, EC 2.7.2.1). Catalysed by acetate kinase: LK421_00185.

[Further reactions]
- Fumarate <=> (S)-Malate. (S)-Malate <=> Fumarate + H2O (R01082, EC 4.2.1.2). Catalysed by fumarate hydratase subunit alpha: LK421_06775; fumarate hydratase subunit beta: LK421_06770.
- Acetoacetyl-CoA => Acetyl-CoA. 2 Acetyl-CoA <=> CoA + Acetoacetyl-CoA (R00238, EC 2.3.1.9). Catalysed by acetyl-CoA C-acetyltransferase: LK421_13460.
- Acetyl-CoA => Pyruvate. 2 Reduced ferredoxin + Acetyl-CoA + CO2 + 2 H+ <=> 2 Oxidized ferredoxin + Pyruvate + CoA (R01196, EC 1.2.7.1). Catalysed by pyruvate ferredoxin oxidoreductase alpha subunit: porA (LK421_02440); pyruvate ferredoxin oxidoreductase beta subunit: LK421_02445; pyruvate ferredoxin oxidoreductase delta subunit: LK421_02435; pyruvate ferredoxin oxidoreductase gamma subunit: LK421_02430.
- Pyruvate => Phosphoenolpyruvate. ATP + Pyruvate + Orthophosphate <=> AMP + Phosphoenolpyruvate + Diphosphate (R00206, EC 2.7.9.1). Catalysed by pyruvate, orthophosphate dikinase: ppdK (LK421_12710).
- 2-Oxoglutarate => Isocitrate. Isocitrate + NADP+ <=> 2-Oxoglutarate + CO2 + NADPH + H+ (R00267, EC 1.1.1.42). Catalysed by isocitrate dehydrogenase: LK421_02920.
- Formate + Tetrahydrofolate => 10-Formyltetrahydrofolate. Tetrahydrofolate + Formate + ATP <=> ADP + Orthophosphate + 10-Formyltetrahydrofolate (R00943, EC 6.3.4.3). Catalysed by formate--tetrahydrofolate ligase: LK421_00750.
- 10-Formyltetrahydrofolate => 5,10-Methenyltetrahydrofolate. 5,10-Methenyltetrahydrofolate + H2O <=> 10-Formyltetrahydrofolate + H+ (R01655, EC 3.5.4.9). Catalysed by methylenetetrahydrofolate dehydrogenase (NADP+) / methenyltetrahydrofolate cyclohydrolase: folD (LK421_00745).
- 5,10-Methenyltetrahydrofolate => 5,10-Methylenetetrahydrofolate. 5,10-Methylenetetrahydrofolate + NADP+ <=> 5,10-Methenyltetrahydrofolate + NADPH (R01220, EC 1.5.1.5). Catalysed by methylenetetrahydrofolate dehydrogenase (NADP+) / methenyltetrahydrofolate cyclohydrolase: folD.
- 5,10-Methylenetetrahydrofolate => 5-Methyltetrahydrofolate. 5-Methyltetrahydrofolate + NAD+ <=> 5,10-Methylenetetrahydrofolate + NADH + H+ (R07168, EC 1.5.1.54). Catalysed by methylenetetrahydrofolate reductase (NADH): metF (LK421_10355).
- Acetate => Acetyl-CoA. ATP + Acetate + CoA <=> AMP + Diphosphate + Acetyl-CoA (R00235, EC 6.2.1.1). Catalysed by acetyl-CoA synthetase: LK421_05995.

[Modules complete in this genome]
- Phosphate acetyltransferase-acetate kinase pathway, acetyl-CoA => acetate (M00579)
